Organism: Beta vulgaris
Source: MapMan bin assignment (PLAZA 5.0)

Genes assigned to this bin (1):
- EL10Ac4g07801

MapMan bin: Lipid metabolism > lipid degradation > fatty acid degradation > glyoxylate cycle > aconitase
Identifier: 5.7.3.6.2
Parent bin: Lipid metabolism > lipid degradation > fatty acid degradation > glyoxylate cycle
